One subsystem of phaeogem Pleurocladia lacustris, a genome-scale metabolic model of Pleurocladia lacustris: 20 reactions and 14 genes.

1. RXN-20332
   malonyl-CoA + cerotoyl-CoA + H+ => 3-oxooctacosanoyl-CoA + CO2 + CoA  (cytosol)
   Genes: (P_lacustris_contig189_5201_1) or (P_lacustris_contig1157_1203_1) or (P_lacustris_contig143_3000_1) or (P_lacustris_contig760_14211_1) or (P_lacustris_contig1686_4342_1) or (P_lacustris_contig750_14124_1)

2. RXN-20333
   3-oxooctacosanoyl-CoA + NADPH + H+ => (3R)-3-hydroxyoctacosanoyl-CoA + NADP+  (cytosol)
   Genes: (P_lacustris_contig12_1486_1) or (P_lacustris_contig1450_3117_1) or (P_lacustris_contig96_15950_1)

3. RXN-20334
   (3R)-3-hydroxyoctacosanoyl-CoA => trans-octacos-2-enoyl-CoA + H2O  (cytosol)
   Genes: (P_lacustris_contig1519_3476_1) or (P_lacustris_contig249_7474_1)

4. RXN-20335
   trans-octacos-2-enoyl-CoA + NADPH + H+ => octacosanoyl-CoA + NADP+  (cytosol)
   Genes: (P_lacustris_contig256_7691_1) or (P_lacustris_contig1680_4314_1 and P_lacustris_contig1496_3337_1)

5. RXN-20336
   malonyl-CoA + octacosanoyl-CoA + H+ => 3-oxotriacontanoyl-CoA + CO2 + CoA  (cytosol)
   Genes: (P_lacustris_contig143_3000_1) or (P_lacustris_contig760_14211_1) or (P_lacustris_contig189_5201_1) or (P_lacustris_contig750_14124_1) or (P_lacustris_contig1157_1203_1) or (P_lacustris_contig1686_4342_1)

6. RXN-20337
   3-oxotriacontanoyl-CoA + NADPH + H+ => (3R)-3-hydroxytriacontanoyl-CoA + NADP+  (cytosol)
   Genes: (P_lacustris_contig12_1486_1) or (P_lacustris_contig1450_3117_1) or (P_lacustris_contig96_15950_1)

7. RXN-20338
   (3R)-3-hydroxytriacontanoyl-CoA => trans-triaconta-2-enoyl-CoA + H2O  (cytosol)
   Genes: (P_lacustris_contig1519_3476_1) or (P_lacustris_contig249_7474_1)

8. RXN-20339
   trans-triaconta-2-enoyl-CoA + NADPH + H+ => triacontanoyl-CoA + NADP+  (cytosol)
   Genes: (P_lacustris_contig256_7691_1) or (P_lacustris_contig1680_4314_1 and P_lacustris_contig1496_3337_1)

9. RXN-20340
   malonyl-CoA + triacontanoyl-CoA + H+ => 3-oxodotriacontanoyl-CoA + CO2 + CoA  (cytosol)
   Genes: (P_lacustris_contig143_3000_1) or (P_lacustris_contig750_14124_1) or (P_lacustris_contig760_14211_1) or (P_lacustris_contig189_5201_1) or (P_lacustris_contig1157_1203_1) or (P_lacustris_contig1686_4342_1)

10. RXN-20341
   3-oxodotriacontanoyl-CoA + NADPH + H+ => (3R)-3-hydroxydotriacontanoyl-CoA + NADP+  (cytosol)
   Genes: (P_lacustris_contig96_15950_1) or (P_lacustris_contig1450_3117_1) or (P_lacustris_contig12_1486_1)

11. RXN-20342
   (3R)-3-hydroxydotriacontanoyl-CoA => trans-dotriaconta-2-enoyl-CoA + H2O  (cytosol)
   Genes: (P_lacustris_contig1519_3476_1) or (P_lacustris_contig249_7474_1)

12. RXN-20343
   trans-dotriaconta-2-enoyl-CoA + NADPH + H+ => dotriacontanoyl-CoA + NADP+  (cytosol)
   Genes: (P_lacustris_contig256_7691_1) or (P_lacustris_contig1680_4314_1 and P_lacustris_contig1496_3337_1)

13. RXN-20344
   malonyl-CoA + dotriacontanoyl-CoA + H+ => 3-oxotetratriacontanoyl-CoA + CO2 + CoA  (cytosol)
   Genes: (P_lacustris_contig750_14124_1) or (P_lacustris_contig1157_1203_1) or (P_lacustris_contig760_14211_1) or (P_lacustris_contig143_3000_1) or (P_lacustris_contig189_5201_1) or (P_lacustris_contig1686_4342_1)

14. RXN-20345
   3-oxotetratriacontanoyl-CoA + NADPH + H+ => NADP+ + (3R)-3-hydroxytetratriacontanoyl-CoA  (cytosol)
   Genes: (P_lacustris_contig96_15950_1) or (P_lacustris_contig1450_3117_1) or (P_lacustris_contig12_1486_1)

15. RXN-20346
   (3R)-3-hydroxytetratriacontanoyl-CoA => trans-tetratriaconta-2-enoyl-CoA + H2O  (cytosol)
   Genes: (P_lacustris_contig249_7474_1) or (P_lacustris_contig1519_3476_1)

16. RXN-20347
   trans-tetratriaconta-2-enoyl-CoA + NADPH + H+ => tetratriacontanoyl-CoA + NADP+  (cytosol)
   Genes: (P_lacustris_contig256_7691_1) or (P_lacustris_contig1680_4314_1 and P_lacustris_contig1496_3337_1)

17. RXN-20348
   malonyl-CoA + tetratriacontanoyl-CoA + H+ => 3-oxohexatriacontanoyl-CoA + CO2 + CoA  (cytosol)
   Genes: (P_lacustris_contig750_14124_1) or (P_lacustris_contig1157_1203_1) or (P_lacustris_contig760_14211_1) or (P_lacustris_contig143_3000_1) or (P_lacustris_contig189_5201_1) or (P_lacustris_contig1686_4342_1)

18. RXN-20349
   3-oxohexatriacontanoyl-CoA + NADPH + H+ => (3R)-3-hydroxyhexatriacontanoyl-CoA + NADP+  (cytosol)
   Genes: (P_lacustris_contig96_15950_1) or (P_lacustris_contig1450_3117_1) or (P_lacustris_contig12_1486_1)

19. RXN-20350
   (3R)-3-hydroxyhexatriacontanoyl-CoA => trans-hexatriaconta-2-enoyl-CoA + H2O  (cytosol)
   Genes: (P_lacustris_contig1519_3476_1) or (P_lacustris_contig249_7474_1)

20. RXN-20351
   trans-hexatriaconta-2-enoyl-CoA + NADPH + H+ => NADP+ + hexatriacontanoyl-CoA  (cytosol)
   Genes: (P_lacustris_contig256_7691_1) or (P_lacustris_contig1680_4314_1 and P_lacustris_contig1496_3337_1)

Subsystem: ultra-long-chain fatty acid biosynthesis